Clusters of the STRING functional association network
Organism: Sorghum bicolor

Tify domain, and Ninja family: A0A1B6PKE6, A0A1W0W266, A0A1Z5RKU3, C5X9K7_SORBI, C5XGY7_SORBI, C5XJK2_SORBI, C5YVG5_SORBI
Pentose and glucuronate interconversions: A0A194YGT0, A0A1B6PC94, A0A1B6PJF1, A0A1B6PML1, A0A1B6Q1K0, A0A1B6Q4W0, A0A1B6Q5Z8, A0A1B6QKH6, A0A1B6QPL0, A0A1W0VRA4, A0A1W0W7B3, A0A1Z5R4G1, A0A1Z5R725, A0A1Z5RG16, A0A1Z5RJU7, C5WM71_SORBI, C5WML6_SORBI, C5WW37_SORBI, C5WW44_SORBI, C5WW45_SORBI, C5X4J0_SORBI, C5X5J6_SORBI, C5X6E1_SORBI, C5XEB7_SORBI, C5XFU3_SORBI, C5XIT5_SORBI, C5XIT6_SORBI, C5XMC1_SORBI, C5XMD5_SORBI, C5XP30_SORBI, C5XW14_SORBI, C5XW16_SORBI, C5XY12_SORBI, C5Y340_SORBI, C5Y9T6_SORBI, C5YPU8_SORBI, C5YWT6_SORBI, C5Z3W2_SORBI, C5Z561_SORBI
Pentose and glucuronate interconversions: A0A1B6PC94, A0A1B6PJF1, A0A1B6PML1, A0A1B6Q1K0, A0A1B6Q5Z8, A0A1B6QKH6, A0A1B6QPL0, A0A1W0VRA4, A0A1W0W7B3, A0A1Z5R4G1, A0A1Z5R725, A0A1Z5RG16, A0A1Z5RJU7, C5WM71_SORBI, C5WML6_SORBI, C5WW37_SORBI, C5WW44_SORBI, C5WW45_SORBI, C5X5J6_SORBI, C5X6E1_SORBI, C5XEB7_SORBI, C5XFU3_SORBI, C5XIT5_SORBI, C5XMC1_SORBI, C5XMD5_SORBI, C5XP30_SORBI, C5XW14_SORBI, C5XW16_SORBI, C5XY12_SORBI, C5Y340_SORBI, C5YPU8_SORBI, C5YWT6_SORBI, C5Z3W2_SORBI, C5Z561_SORBI
Pentose and glucuronate interconversions: A0A1B6PC94, A0A1B6PJF1, A0A1B6PML1, A0A1B6Q1K0, A0A1B6Q5Z8, A0A1B6QKH6, A0A1B6QPL0, A0A1W0VRA4, A0A1W0W7B3, A0A1Z5R4G1, A0A1Z5R725, A0A1Z5RG16, A0A1Z5RJU7, C5WM71_SORBI, C5WW37_SORBI, C5WW44_SORBI, C5WW45_SORBI, C5XEB7_SORBI, C5XIT5_SORBI, C5XMC1_SORBI, C5XMD5_SORBI, C5XP30_SORBI, C5XW14_SORBI, C5XW16_SORBI, C5XY12_SORBI, C5Y340_SORBI, C5YPU8_SORBI, C5YWT6_SORBI, C5Z561_SORBI
Pentose and glucuronate interconversions: A0A1B6PC94, A0A1B6PML1, A0A1B6Q1K0, A0A1B6QKH6, A0A1B6QPL0, A0A1W0W7B3, A0A1Z5R4G1, A0A1Z5R725, A0A1Z5RG16, A0A1Z5RJU7, C5WM71_SORBI, C5WW37_SORBI, C5WW44_SORBI, C5XEB7_SORBI, C5XMC1_SORBI, C5XMD5_SORBI, C5XP30_SORBI, C5XW14_SORBI, C5XW16_SORBI, C5XY12_SORBI, C5Y340_SORBI, C5YWT6_SORBI, C5Z561_SORBI
Pentose and glucuronate interconversions: A0A1B6PC94, A0A1B6PML1, A0A1B6Q1K0, A0A1B6QKH6, A0A1B6QPL0, A0A1W0W7B3, A0A1Z5R4G1, A0A1Z5RJU7, C5WM71_SORBI, C5WW37_SORBI, C5XP30_SORBI, C5XW16_SORBI, C5XY12_SORBI, C5Y340_SORBI, C5YWT6_SORBI
Mixed, incl. AmbAllergen, and Fruit dehiscence: A0A1B6QPL0, A0A1W0W7B3, A0A1Z5RJU7, C5WW37_SORBI, C5XP30_SORBI, C5XY12_SORBI, C5YWT6_SORBI
Translation initiation factor IF2/IF5, and mRNA cap binding: A0A1B6QDA6, A0A1B6QGC5, C5XE74_SORBI, C5XFY4_SORBI, C5YNM2_SORBI
Pectin lyase fold: A0A194YPA5, A0A1B6PQY0, A0A1B6PTQ9, A0A1B6Q371, A0A1B6Q3C1, A0A1B6Q3C4, A0A1B6Q458, A0A1B6Q7A6, A0A1B6QB47, A0A1B6QFX5, A0A1Z5RPB8, A0A1Z5SBH1, C5WU20_SORBI, C5X022_SORBI, C5X216_SORBI, C5X3W3_SORBI, C5XDP3_SORBI, C5XEI6_SORBI, C5XI35_SORBI, C5XJK9_SORBI, C5XM76_SORBI, C5XR39_SORBI, C5XTN3_SORBI, C5XTQ1_SORBI, C5XTT5_SORBI, C5Y8S2_SORBI, C5Y8Z0_SORBI, C5YDI8_SORBI, C5YIK0_SORBI, C5YUW4_SORBI, C5YWE0_SORBI, C5YWL7_SORBI, C5Z263_SORBI
Pectin lyase fold: A0A194YPA5, A0A1B6PQY0, A0A1B6PTQ9, A0A1B6Q371, A0A1B6Q3C1, A0A1B6Q3C4, A0A1B6Q458, A0A1B6Q7A6, A0A1B6QB47, A0A1Z5RPB8, C5WU20_SORBI, C5X022_SORBI, C5X3W3_SORBI, C5XJK9_SORBI, C5XM76_SORBI, C5XR39_SORBI, C5XTN3_SORBI, C5XTQ1_SORBI, C5XTT5_SORBI, C5Y8Z0_SORBI, C5YDI8_SORBI, C5YIK0_SORBI, C5YUW4_SORBI, C5YWE0_SORBI, C5YWL7_SORBI, C5Z263_SORBI
Polygalacturonase activity, and Aspartyl esterase activity: A0A194YPA5, A0A1B6PQY0, A0A1B6PTQ9, A0A1B6Q371, A0A1B6Q3C1, A0A1B6Q3C4, A0A1B6Q7A6, A0A1Z5RPB8, C5WU20_SORBI, C5X022_SORBI, C5X3W3_SORBI, C5XJK9_SORBI, C5XR39_SORBI, C5XTN3_SORBI, C5XTQ1_SORBI, C5XTT5_SORBI, C5YDI8_SORBI, C5YIK0_SORBI, C5YWE0_SORBI, C5YWL7_SORBI
Polygalacturonase activity, and Pectinesterase, Tyr active site: A0A194YPA5, A0A1B6Q371, A0A1B6Q3C1, A0A1B6Q3C4, A0A1B6Q7A6, C5X022_SORBI, C5X3W3_SORBI, C5XJK9_SORBI, C5XR39_SORBI, C5YIK0_SORBI, C5YWL7_SORBI
Pectinesterase, Tyr active site, and Polygalacturonase activity: A0A194YPA5, A0A1B6Q371, A0A1B6Q3C1, A0A1B6Q7A6, C5XR39_SORBI, C5YWL7_SORBI
Polygalacturonase activity, and Aspartyl esterase activity: A0A1B6Q3C4, C5X022_SORBI, C5X3W3_SORBI, C5XJK9_SORBI, C5YIK0_SORBI
Polygalacturonase activity, and Aspartyl esterase activity: A0A1B6PQY0, A0A1B6PTQ9, C5XTN3_SORBI, C5XTQ1_SORBI, C5XTT5_SORBI, C5YDI8_SORBI
Parallel beta-helix repeat, and Pectinesterase: A0A1B6QFX5, A0A1Z5SBH1, C5X216_SORBI, C5XDP3_SORBI, C5XEI6_SORBI, C5XI35_SORBI, C5Y8S2_SORBI
Mixed, incl. Alpha-L-arabinofuranosidase C-terminus, and GHMP kinase, C-terminal domain: A0A194YJN7, A0A1B6PAP0, A0A1B6PPS8, A0A1B6QNI8, A0A1W0VXA0, A0A1Z5RHD0, A0A1Z5RLD8, C5XLH9_SORBI, C5XPS3_SORBI, C5XUJ9_SORBI, C5Y8Y2_SORBI, C5YFK2_SORBI, C5YKE7_SORBI, C5YPP6_SORBI, C5YZ77_SORBI, C5Z4A7_SORBI, C5Z5S8_SORBI, C5Z5S9_SORBI
GHMP kinases C terminal , and Aldo-keto reductase family 4C: A0A194YJN7, C5XPS3_SORBI, C5YFK2_SORBI, C5YPP6_SORBI, C5YZ77_SORBI
Alpha-L-arabinofuranosidase C-terminus, and GHMP kinase, C-terminal domain: A0A1B6PAP0, A0A1B6QNI8, A0A1Z5RLD8, C5XUJ9_SORBI, C5Z4A7_SORBI
Pectinacetylesterase/NOTUM, and UDP-glycosyltransferase family, conserved site: A0A1B6Q3C0, A0A1B6Q7H1, A0A1B6Q8J6, A0A1B6QI31, A0A1B6QM07, A0A1W0W0W5, A0A1Z5R0I2, C5X399_SORBI, C5XEJ1_SORBI, C5XEJ2_SORBI, C5XER2_SORBI, C5XIW7_SORBI, C5Y0D2_SORBI, C5YYJ4_SORBI, C5Z0E9_SORBI, C5Z0F2_SORBI
Pectinacetylesterase/NOTUM, and UDP-glycosyltransferase family, conserved site: A0A1B6Q8J6, A0A1B6QI31, A0A1B6QM07, A0A1Z5R0I2, C5X399_SORBI, C5XEJ1_SORBI, C5XEJ2_SORBI, C5XIW7_SORBI, C5Y0D2_SORBI, C5YYJ4_SORBI, C5Z0E9_SORBI
Pectinacetylesterase/NOTUM, and UDP-glycosyltransferase family, conserved site: A0A1B6Q8J6, C5XEJ1_SORBI, C5XEJ2_SORBI, C5Y0D2_SORBI, C5YYJ4_SORBI, C5Z0E9_SORBI
Mixed, incl. PRP38 family, and Zinc finger, CCCH-type, TRM13: A0A1B6PF73, A0A1B6QPN2, C5WU17_SORBI, C5X6S9_SORBI, C5Z170_SORBI, C5Z3V3_SORBI
Mixed, incl. Calmodulin-binding, and Endoribonuclease inhibitor activity: A0A194YGP4, A0A194YKL5, A0A1B6PAZ7, MLO-3, A0A1Z5RJW2, A0A1Z5S8H5, MLO-7, MLO-8, C5XT65_SORBI, C5XZ04_SORBI, MLO-10, C5YDF2_SORBI, C5Z214_SORBI
Endoribonuclease inhibitor activity, and Calmodulin-binding: A0A1B6PAZ7, MLO-3, MLO-7, MLO-8, C5XT65_SORBI, C5XZ04_SORBI, MLO-10, C5Z214_SORBI
tRNA 5-leader removal, and Endoribonuclease complex: A0A194YGY5, A0A194YJC4, A0A1B6P8Y7, A0A1B6PBC8, A0A1B6Q183, A0A1B6QF16, A0A1B6QGG3, A0A1B6QQB4, A0A1W0VV94, A0A1W0W5W9, A0A1W0W666, A0A1Z5RGN0, A0A1Z5RGU8, A0A1Z5RM09, C5WLV7_SORBI, C5Y5J3_SORBI, C5YD83_SORBI, C5YGG6_SORBI, C5Z9E5_SORBI
Ribonuclease MRP complex, and Protein-only RNase P, C-terminal: A0A194YJC4, A0A1B6P8Y7, A0A1B6PBC8, A0A1B6QF16, A0A1B6QGG3, A0A1Z5RGN0, A0A1Z5RGU8, A0A1Z5RM09, C5WLV7_SORBI, C5YGG6_SORBI, C5Z9E5_SORBI
Ribonuclease P complex, and RNase P subunit p30: A0A194YJC4, A0A1B6P8Y7, A0A1B6PBC8, A0A1B6QGG3, A0A1Z5RGN0, C5YGG6_SORBI
Fatty acid elongation: A0A194YID3, A0A194YIF6, A0A194YRG0, A0A1B6PJK5, A0A1B6PT04, A0A1B6PT07, A0A1B6Q1S3, A0A1B6Q1S6, A0A1B6Q1S9, A0A1B6QMX1, A0A1W0W614, A0A1W0W616, C5WVS4_SORBI, C5WYI0_SORBI, C5WYR0_SORBI, C5WYX0_SORBI, C5WZR7_SORBI, C5XM80_SORBI, C5XPZ2_SORBI, C5XX43_SORBI, C5XXY2_SORBI, C5YAW1_SORBI, C5YAW2_SORBI, C5YVX8_SORBI, C5YZA4_SORBI, C5Z5K2_SORBI, C5Z823_SORBI, C5Z837_SORBI, C5Z926_SORBI, C5Z934_SORBI, C5Z937_SORBI, C5Z940_SORBI, SB40L16.3
Fatty acid elongation: A0A1B6PJK5, A0A1B6PT04, A0A1B6PT07, A0A1B6Q1S3, A0A1B6Q1S6, A0A1B6Q1S9, A0A1W0W614, A0A1W0W616, C5WVS4_SORBI, C5WYR0_SORBI, C5WYX0_SORBI, C5WZR7_SORBI, C5XM80_SORBI, C5XPZ2_SORBI, C5XX43_SORBI, C5XXY2_SORBI, C5YAW1_SORBI, C5YAW2_SORBI, C5YVX8_SORBI, C5YZA4_SORBI, C5Z5K2_SORBI, C5Z823_SORBI, C5Z837_SORBI, C5Z926_SORBI, C5Z934_SORBI, C5Z937_SORBI, C5Z940_SORBI, SB40L16.3
Fatty acid elongation: A0A1B6PJK5, A0A1B6PT04, A0A1B6Q1S3, A0A1B6Q1S6, A0A1B6Q1S9, C5WVS4_SORBI, C5WYR0_SORBI, C5WYX0_SORBI, C5WZR7_SORBI, C5XM80_SORBI, C5XPZ2_SORBI, C5XX43_SORBI, C5XXY2_SORBI, C5YAW1_SORBI, C5YAW2_SORBI, C5YVX8_SORBI, C5YZA4_SORBI, C5Z5K2_SORBI, C5Z837_SORBI, C5Z926_SORBI, C5Z934_SORBI, C5Z940_SORBI, SB40L16.3
Very long-chain fatty acid biosynthetic process, and Very-long-chain 3-ketoacyl-CoA synthase activity: A0A1B6PT04, A0A1B6Q1S3, A0A1B6Q1S6, A0A1B6Q1S9, C5WYR0_SORBI, C5WZR7_SORBI, C5XM80_SORBI, C5XPZ2_SORBI, C5XX43_SORBI, C5XXY2_SORBI, C5YAW1_SORBI, C5YAW2_SORBI, C5YVX8_SORBI, C5YZA4_SORBI, C5Z5K2_SORBI, C5Z934_SORBI, SB40L16.3
Very long-chain fatty acid biosynthetic process, and Very-long-chain 3-ketoacyl-CoA synthase activity: A0A1B6PT04, A0A1B6Q1S3, A0A1B6Q1S6, C5WZR7_SORBI, C5XM80_SORBI, C5XPZ2_SORBI, C5XX43_SORBI, C5YVX8_SORBI, C5YZA4_SORBI, C5Z934_SORBI, SB40L16.3
Ketoreductase activity, and Protein-tyrosine phosphatase-like, PTPLA: A0A1B6Q1S3, C5WZR7_SORBI, C5XPZ2_SORBI, C5YZA4_SORBI, C5Z934_SORBI
Very-long-chain 3-ketoacyl-CoA synthase activity, and acetoacetyl-CoA reductase activity: A0A1B6Q1S6, C5XM80_SORBI, C5XX43_SORBI, C5YVX8_SORBI, SB40L16.3
Recycling of eIF2:GDP: A0A1B6PLT6, A0A1B6QL23, A0A1Z5R6U1, C5WNG8_SORBI, C5WR65_SORBI, C5WT49_SORBI, C5X0U6_SORBI, C5XBM7_SORBI, C5XV89_SORBI, C5YSD0_SORBI
Eukaryotic translation initiation factor 2B complex: A0A1B6QL23, A0A1Z5R6U1, C5WR65_SORBI, C5WT49_SORBI, C5XV89_SORBI
Mixed, incl. snRNA processing, and Glycosyl hydrolase family 10: A0A194YIE2, A0A194YR13, A0A194YRR5, A0A1B6PRQ1, A0A1B6Q7R3, A0A1B6QNZ9, A0A1B6QPA9, A0A1B6QPT9, A0A1W0VWS3, A0A1Z5R220, DES2, C5WNZ0_SORBI, C5WQ60_SORBI, C5WTT5_SORBI, C5WWX3_SORBI, C5XBL5_SORBI, C5XIN4_SORBI, C5XM86_SORBI, C5XQT1_SORBI, C5XR29_SORBI, C5Y5Q9_SORBI, C5YRG5_SORBI, C5YT14_SORBI, C5Z2I5_SORBI, C5Z830_SORBI
Mixed, incl. snRNA processing, and Very-long-chain 3-ketoacyl-CoA synthase: A0A194YIE2, A0A194YRR5, A0A1B6PRQ1, A0A1B6Q7R3, A0A1B6QNZ9, A0A1W0VWS3, A0A1Z5R220, DES2, C5WNZ0_SORBI, C5WQ60_SORBI, C5WWX3_SORBI, C5XBL5_SORBI, C5XIN4_SORBI, C5XM86_SORBI, C5XR29_SORBI, C5Y5Q9_SORBI, C5YRG5_SORBI, C5YT14_SORBI, C5Z2I5_SORBI, C5Z830_SORBI
Mixed, incl. snRNA processing, and Fatty acid desaturase, N-terminal: A0A194YIE2, A0A194YRR5, A0A1B6PRQ1, A0A1B6Q7R3, A0A1B6QNZ9, A0A1W0VWS3, DES2, C5WNZ0_SORBI, C5WQ60_SORBI, C5XBL5_SORBI, C5XIN4_SORBI, C5XR29_SORBI, C5Y5Q9_SORBI, C5Z2I5_SORBI, C5Z830_SORBI
